IMP biosynthesis via de novo pathway in Allopseudospirillum japonicum

Class: Purine metabolism. Proteins placed by automatic annotation (unreviewed entries).

Sub-pathway: IMP from 5-formamido-1-(5-phospho-D-ribosyl)imidazole-4-carboxamide
Step 1 of 1: IMP cyclohydrolase (EC 3.5.4.10); phosphoribosylaminoimidazolecarboxamide formyltransferase (EC 2.1.2.3). Genes: purH (SAMN05421831_101460, A0A1H6QTB5)
  IMP + H2O = 5-formamido-1-(5-phospho-D-ribosyl)imidazole-4-carboxamide [RHEA:18445]
  (6R)-10-formyltetrahydrofolate + 5-amino-1-(5-phospho-beta-D-ribosyl)imidazole-4-carboxamide = 5-formamido-1-(5-phospho-D-ribosyl)imidazole-4-carboxamide + (6S)-5,6,7,8-tetrahydrofolate [RHEA:22192]

Sub-pathway: N(1)-(5-phospho-D-ribosyl)glycinamide from 5-phospho-alpha-D-ribose 1-diphosphate
Step 1 of 2: amidophosphoribosyltransferase (EC 2.4.2.14). Genes: purF (SAMN05421831_10424, A0A1H6RPP0)
  5-phospho-beta-D-ribosylamine + L-glutamate + diphosphate = 5-phospho-alpha-D-ribose 1-diphosphate + L-glutamine + H2O [RHEA:14905]
Step 2 of 2: phosphoribosylamine--glycine ligase (EC 6.3.4.13). Genes: purD (SAMN05421831_102282, A0A1H6QWW4)
  5-phospho-beta-D-ribosylamine + glycine + ATP = N(1)-(5-phospho-beta-D-ribosyl)glycinamide + ADP + phosphate + H(+) [RHEA:17453]

Sub-pathway: N(2)-formyl-N(1)-(5-phospho-D-ribosyl)glycinamide from N(1)-(5-phospho-D-ribosyl)glycinamide (10-formyl THF route)
Step 1 of 1: phosphoribosylglycinamide formyltransferase 1 (EC 2.1.2.2). Genes: purN (SAMN05421831_101166, A0A1H6QH88)
  N(1)-(5-phospho-beta-D-ribosyl)glycinamide + (6R)-10-formyltetrahydrofolate = N(2)-formyl-N(1)-(5-phospho-beta-D-ribosyl)glycinamide + (6S)-5,6,7,8-tetrahydrofolate + H(+) [RHEA:15053]

Sub-pathway: N(2)-formyl-N(1)-(5-phospho-D-ribosyl)glycinamide from N(1)-(5-phospho-D-ribosyl)glycinamide (formate route)
Step 1 of 1: phosphoribosylglycinamide formyltransferase 2 (EC 6.3.1.21). Genes: purT (SAMN05421831_10482, A0A1H6RX31)
  N(1)-(5-phospho-beta-D-ribosyl)glycinamide + formate + ATP = N(2)-formyl-N(1)-(5-phospho-beta-D-ribosyl)glycinamide + ADP + phosphate + H(+) [RHEA:24829]

Sub-pathway: 5-amino-1-(5-phospho-D-ribosyl)imidazole from N(2)-formyl-N(1)-(5-phospho-D-ribosyl)glycinamide
Step 1 of 2: phosphoribosylformylglycinamidine synthase (EC 6.3.5.3). Genes: purL (SAMN05421831_1108, A0A1H6TEX0)
  N(2)-formyl-N(1)-(5-phospho-beta-D-ribosyl)glycinamide + L-glutamine + ATP + H2O = 2-formamido-N(1)-(5-O-phospho-beta-D-ribosyl)acetamidine + L-glutamate + ADP + phosphate + H(+) [RHEA:17129]
Step 2 of 2: phosphoribosylformylglycinamidine cyclo-ligase (EC 6.3.3.1). Genes: purM (SAMN05421831_101167, A0A1H6Q9T6)
  2-formamido-N(1)-(5-O-phospho-beta-D-ribosyl)acetamidine + ATP = 5-amino-1-(5-phospho-beta-D-ribosyl)imidazole + ADP + phosphate + H(+) [RHEA:23032]

Sub-pathway: 5-amino-1-(5-phospho-D-ribosyl)imidazole-4-carboxylate from 5-amino-1-(5-phospho-D-ribosyl)imidazole (N5-CAIR route)
Step 2 of 2: 5-(carboxyamino)imidazole ribonucleotide mutase (EC 5.4.99.18). Genes: purE (SAMN05421831_11090, A0A1H6TH53)
  5-carboxyamino-1-(5-phospho-D-ribosyl)imidazole + H(+) = 5-amino-1-(5-phospho-D-ribosyl)imidazole-4-carboxylate [RHEA:13193]

Sub-pathway: 5-amino-1-(5-phospho-D-ribosyl)imidazole-4-carboxamide from 5-amino-1-(5-phospho-D-ribosyl)imidazole-4-carboxylate
Step 1 of 2: phosphoribosylaminoimidazolesuccinocarboxamide synthase (EC 6.3.2.6). Genes: purC (SAMN05421831_11127, A0A1H6TWT8)
  5-amino-1-(5-phospho-D-ribosyl)imidazole-4-carboxylate + L-aspartate + ATP = (2S)-2-[5-amino-1-(5-phospho-beta-D-ribosyl)imidazole-4-carboxamido]succinate + ADP + phosphate + 2 H(+) [RHEA:22628]
Step 2 of 2: adenylosuccinate lyase (EC 4.3.2.2). Genes: SAMN05421831_10880 (A0A1H6T7K0)
  N(6)-(1,2-dicarboxyethyl)-AMP = fumarate + AMP [RHEA:16853]
  (2S)-2-[5-amino-1-(5-phospho-beta-D-ribosyl)imidazole-4-carboxamido]succinate = 5-amino-1-(5-phospho-beta-D-ribosyl)imidazole-4-carboxamide + fumarate [RHEA:23920]

Sub-pathway: formate from 10-formyl-5,6,7,8-tetrahydrofolate
Step 1 of 1: formyltetrahydrofolate deformylase (EC 3.5.1.10). Genes: purU (SAMN05421831_106103, A0A1H6SLZ3)
  (6R)-10-formyltetrahydrofolate + H2O = (6S)-5,6,7,8-tetrahydrofolate + formate + H(+) [RHEA:19833]
